Fatty acid degradation - Hermetia illucens (black soldier fly)
KEGG pathway his00071
Organism: Hermetia illucens (black soldier fly) (Eukaryotes > Animals > Insects > Diptera)
Projected from a reference pathway through KEGG orthologs, so not all of it need apply to this organism.
Class: Metabolism > Lipid metabolism

beta-Oxidation (module M00087, complete in this genome):
1) Palmitoyl-CoA => trans-Hexadec-2-enoyl-CoA. Palmitoyl-CoA + FAD <=> trans-Hexadec-2-enoyl-CoA + FADH2 (R01279, EC 1.3.3.6, 1.3.8.7, 1.3.8.9). Catalysed by acyl-CoA oxidase: 119652145, Acox3 (119653048), ACOX1 (119653626), 119661275; acyl-CoA dehydrogenase: 119650158, 119650159, 119655198; very long chain acyl-CoA dehydrogenase: Acadvl (119651165).
2) trans-Hexadec-2-enoyl-CoA <=> (S)-3-Hydroxyhexadecanoyl-CoA. (S)-3-Hydroxyhexadecanoyl-CoA <=> trans-Hexadec-2-enoyl-CoA + H2O (R04738, EC 4.2.1.17). Catalysed by enoyl-CoA hydratase: Echs1 (119654997); enoyl-CoA hydratase / long-chain 3-hydroxyacyl-CoA dehydrogenase: Mtpalpha (119650780).
3) (S)-3-Hydroxyhexadecanoyl-CoA <=> 3-Oxopalmitoyl-CoA. (S)-3-Hydroxyhexadecanoyl-CoA + NAD+ <=> 3-Oxopalmitoyl-CoA + NADH + H+ (R04737, EC 1.1.1.211, 1.1.1.35). Catalysed by 3-hydroxyacyl-CoA dehydrogenase: 119653729; enoyl-CoA hydratase / long-chain 3-hydroxyacyl-CoA dehydrogenase: Mtpalpha.
4) 3-Oxopalmitoyl-CoA <=> Tetradecanoyl-CoA + Acetyl-CoA. Tetradecanoyl-CoA + Acetyl-CoA <=> CoA + 3-Oxopalmitoyl-CoA (R03991, EC 2.3.1.16). Catalysed by acetyl-CoA acyltransferase 2: yip2 (119659093); acetyl-CoA acyltransferase: Mtpbeta (119655372).
5) Tetradecanoyl-CoA => trans-Tetradec-2-enoyl-CoA. Tetradecanoyl-CoA + FAD <=> trans-Tetradec-2-enoyl-CoA + FADH2 (R03990, EC 1.3.3.6, 1.3.8.7, 1.3.8.9). Catalysed by acyl-CoA oxidase: 119652145, Acox3, ACOX1, 119661275; acyl-CoA dehydrogenase: 119650158, 119650159, 119655198; very long chain acyl-CoA dehydrogenase: Acadvl.
6) trans-Tetradec-2-enoyl-CoA <=> (S)-3-Hydroxytetradecanoyl-CoA. (S)-3-Hydroxytetradecanoyl-CoA <=> trans-Tetradec-2-enoyl-CoA + H2O (R04740, EC 4.2.1.17). Catalysed by enoyl-CoA hydratase: Echs1; enoyl-CoA hydratase / long-chain 3-hydroxyacyl-CoA dehydrogenase: Mtpalpha.
7) (S)-3-Hydroxytetradecanoyl-CoA <=> 3-Oxotetradecanoyl-CoA. (S)-3-Hydroxytetradecanoyl-CoA + NAD+ <=> 3-Oxotetradecanoyl-CoA + NADH (R04739, EC 1.1.1.211, 1.1.1.35). Catalysed by 3-hydroxyacyl-CoA dehydrogenase: 119653729; enoyl-CoA hydratase / long-chain 3-hydroxyacyl-CoA dehydrogenase: Mtpalpha.
8) 3-Oxotetradecanoyl-CoA <=> Lauroyl-CoA + Acetyl-CoA. Lauroyl-CoA + Acetyl-CoA <=> CoA + 3-Oxotetradecanoyl-CoA (R03858, EC 2.3.1.16). Catalysed by acetyl-CoA acyltransferase 2: yip2; acetyl-CoA acyltransferase: Mtpbeta.
9) Lauroyl-CoA => 2-trans-Dodecenoyl-CoA. Lauroyl-CoA + FAD <=> 2-trans-Dodecenoyl-CoA + FADH2 (R03857, EC 1.3.3.6, 1.3.8.7). Catalysed by acyl-CoA oxidase: 119652145, Acox3, ACOX1, 119661275; acyl-CoA dehydrogenase: 119650158, 119650159, 119655198.
10) 2-trans-Dodecenoyl-CoA <=> (S)-3-Hydroxydodecanoyl-CoA. (S)-3-Hydroxydodecanoyl-CoA <=> 2-trans-Dodecenoyl-CoA + H2O (R04170, EC 4.2.1.17). Catalysed by enoyl-CoA hydratase: Echs1; enoyl-CoA hydratase / long-chain 3-hydroxyacyl-CoA dehydrogenase: Mtpalpha.
11) (S)-3-Hydroxydodecanoyl-CoA <=> 3-Oxododecanoyl-CoA. (S)-3-Hydroxydodecanoyl-CoA + NAD+ <=> 3-Oxododecanoyl-CoA + NADH + H+ (R04741, EC 1.1.1.211, 1.1.1.35). Catalysed by 3-hydroxyacyl-CoA dehydrogenase: 119653729; enoyl-CoA hydratase / long-chain 3-hydroxyacyl-CoA dehydrogenase: Mtpalpha.
12) 3-Oxododecanoyl-CoA <=> Decanoyl-CoA + Acetyl-CoA. Decanoyl-CoA + Acetyl-CoA <=> CoA + 3-Oxododecanoyl-CoA (R04742, EC 2.3.1.16). Catalysed by acetyl-CoA acyltransferase 2: yip2; acetyl-CoA acyltransferase: Mtpbeta.
13) Decanoyl-CoA => trans-Dec-2-enoyl-CoA. Decanoyl-CoA + FAD <=> trans-Dec-2-enoyl-CoA + FADH2 (R04754, EC 1.3.3.6, 1.3.8.7). Catalysed by acyl-CoA oxidase: 119652145, Acox3, ACOX1, 119661275; acyl-CoA dehydrogenase: 119650158, 119650159, 119655198.
14) trans-Dec-2-enoyl-CoA <=> (S)-Hydroxydecanoyl-CoA. (S)-Hydroxydecanoyl-CoA <=> trans-Dec-2-enoyl-CoA + H2O (R04744, EC 4.2.1.17). Catalysed by enoyl-CoA hydratase: Echs1; enoyl-CoA hydratase / long-chain 3-hydroxyacyl-CoA dehydrogenase: Mtpalpha.
15) (S)-Hydroxydecanoyl-CoA <=> 3-Oxodecanoyl-CoA. (S)-Hydroxydecanoyl-CoA + NAD+ <=> 3-Oxodecanoyl-CoA + NADH + H+ (R04743, EC 1.1.1.211, 1.1.1.35). Catalysed by 3-hydroxyacyl-CoA dehydrogenase: 119653729; enoyl-CoA hydratase / long-chain 3-hydroxyacyl-CoA dehydrogenase: Mtpalpha.
16) 3-Oxodecanoyl-CoA <=> Octanoyl-CoA + Acetyl-CoA. Octanoyl-CoA + Acetyl-CoA <=> CoA + 3-Oxodecanoyl-CoA (R03778, EC 2.3.1.16). Catalysed by acetyl-CoA acyltransferase 2: yip2; acetyl-CoA acyltransferase: Mtpbeta.
17) Octanoyl-CoA => trans-Oct-2-enoyl-CoA. Octanoyl-CoA + FAD <=> trans-Oct-2-enoyl-CoA + FADH2 (R03777, EC 1.3.3.6, 1.3.8.7). Catalysed by acyl-CoA oxidase: 119652145, Acox3, ACOX1, 119661275; acyl-CoA dehydrogenase: 119650158, 119650159, 119655198.
18) trans-Oct-2-enoyl-CoA <=> (S)-3-Hydroxyoctanoyl-CoA. (S)-3-Hydroxyoctanoyl-CoA <=> trans-Oct-2-enoyl-CoA + H2O (R04746, EC 4.2.1.17). Catalysed by enoyl-CoA hydratase: Echs1; enoyl-CoA hydratase / long-chain 3-hydroxyacyl-CoA dehydrogenase: Mtpalpha.
19) (S)-3-Hydroxyoctanoyl-CoA <=> 3-Oxooctanoyl-CoA. (S)-3-Hydroxyoctanoyl-CoA + NAD+ <=> 3-Oxooctanoyl-CoA + NADH + H+ (R04745, EC 1.1.1.211, 1.1.1.35). Catalysed by 3-hydroxyacyl-CoA dehydrogenase: 119653729; enoyl-CoA hydratase / long-chain 3-hydroxyacyl-CoA dehydrogenase: Mtpalpha.
20) 3-Oxooctanoyl-CoA <=> Hexanoyl-CoA + Acetyl-CoA. Hexanoyl-CoA + Acetyl-CoA <=> CoA + 3-Oxooctanoyl-CoA (R04747, EC 2.3.1.16). Catalysed by acetyl-CoA acyltransferase 2: yip2; acetyl-CoA acyltransferase: Mtpbeta.
21) Hexanoyl-CoA => trans-Hex-2-enoyl-CoA. Hexanoyl-CoA + FAD <=> trans-Hex-2-enoyl-CoA + FADH2 (R04751, EC 1.3.3.6, 1.3.8.1, 1.3.8.5, 1.3.8.7). Catalysed by acyl-CoA oxidase: 119652145, Acox3, ACOX1, 119661275; butyryl-CoA dehydrogenase: 119652461, Arc42 (119659577); acyl-CoA dehydrogenase: 119650158, 119650159, 119655198; short-chain 2-methylacyl-CoA dehydrogenase: 119648381.
22) trans-Hex-2-enoyl-CoA <=> (S)-Hydroxyhexanoyl-CoA. (S)-Hydroxyhexanoyl-CoA <=> trans-Hex-2-enoyl-CoA + H2O (R04749, EC 4.2.1.17). Catalysed by enoyl-CoA hydratase: Echs1; enoyl-CoA hydratase / long-chain 3-hydroxyacyl-CoA dehydrogenase: Mtpalpha.
23) (S)-Hydroxyhexanoyl-CoA <=> 3-Oxohexanoyl-CoA. (S)-Hydroxyhexanoyl-CoA + NAD+ <=> 3-Oxohexanoyl-CoA + NADH + H+ (R04748, EC 1.1.1.211, 1.1.1.35). Catalysed by 3-hydroxyacyl-CoA dehydrogenase: 119653729; enoyl-CoA hydratase / long-chain 3-hydroxyacyl-CoA dehydrogenase: Mtpalpha.
24) 3-Oxohexanoyl-CoA <=> Butanoyl-CoA + Acetyl-CoA. Acetyl-CoA + Butanoyl-CoA <=> CoA + 3-Oxohexanoyl-CoA (R01177, EC 2.3.1.16, 2.3.1.9). Catalysed by acetyl-CoA C-acetyltransferase: Acat2 (119649954), Acat1 (119654848); acetyl-CoA acyltransferase 2: yip2; acetyl-CoA acyltransferase: Mtpbeta.
25) Butanoyl-CoA => Crotonoyl-CoA. Butanoyl-CoA + FAD <=> FADH2 + Crotonoyl-CoA (R01175, EC 1.3.3.6, 1.3.8.1, 1.3.8.7). Catalysed by acyl-CoA oxidase: 119652145, Acox3, ACOX1, 119661275; butyryl-CoA dehydrogenase: 119652461, Arc42; acyl-CoA dehydrogenase: 119650158, 119650159, 119655198; short-chain 2-methylacyl-CoA dehydrogenase: 119648381.
26) Crotonoyl-CoA <=> (S)-3-Hydroxybutanoyl-CoA. (S)-3-Hydroxybutanoyl-CoA <=> Crotonoyl-CoA + H2O (R03026, EC 4.2.1.17). Catalysed by enoyl-CoA hydratase: Echs1; enoyl-CoA hydratase / long-chain 3-hydroxyacyl-CoA dehydrogenase: Mtpalpha.
27) (S)-3-Hydroxybutanoyl-CoA <=> Acetoacetyl-CoA. (S)-3-Hydroxybutanoyl-CoA + NAD+ <=> Acetoacetyl-CoA + NADH + H+ (R01975, EC 1.1.1.35). Catalysed by 3-hydroxyacyl-CoA dehydrogenase: 119653729.
28) Acetoacetyl-CoA <=> Acetyl-CoA. 2 Acetyl-CoA <=> CoA + Acetoacetyl-CoA (R00238, EC 2.3.1.16, 2.3.1.9). Catalysed by acetyl-CoA C-acetyltransferase: Acat2, Acat1; acetyl-CoA acyltransferase 2: yip2; acetyl-CoA acyltransferase: Mtpbeta.

Further reactions:
Hexadecanoic acid <=> Palmitoyl-CoA. ATP + Hexadecanoic acid + CoA <=> AMP + Palmitoyl-CoA + Diphosphate (R01280, EC 6.2.1.3). Catalysed by long-chain-fatty-acid---CoA ligase: 119650462, Acsl (119653539); long-chain-fatty-acid---CoA ligase: bgm (119650968), 119651533, 119651695.
L-Palmitoylcarnitine => Palmitoyl-CoA. Palmitoyl-CoA + L-Carnitine <=> CoA + L-Palmitoylcarnitine (R01923, EC 2.3.1.21). Catalysed by carnitine O-palmitoyltransferase 1, liver isoform: whd (119650606); carnitine O-palmitoyltransferase 2: CPT2 (119659200).
Glutaryl-CoA => Crotonoyl-CoA. Glutaryl-CoA + FAD <=> FADH2 + Crotonoyl-CoA + CO2 (R02487, EC 1.3.8.6). Catalysed by glutaryl-CoA dehydrogenase: 119657777.
cis,cis-3,6-Dodecadienoyl-CoA <=> trans,cis-Lauro-2,6-dienoyl-CoA (R04756, EC 5.3.3.8). Catalysed by Delta3-Delta2-enoyl-CoA isomerase: 119653060.
Primary alcohol <=> Aldehyde. Primary alcohol + NAD+ <=> Aldehyde + NADH + H+ (R00623, EC 1.1.1.1). Catalysed by S-(hydroxymethyl)glutathione dehydrogenase / alcohol dehydrogenase: Fdh (119656700), 119657691, 119657794, 119658051.
Aldehyde <=> Fatty acid. Aldehyde + NAD+ + H2O <=> Fatty acid + NADH + H+ (R00631, EC 1.2.1.3). Catalysed by aldehyde dehydrogenase (NAD+): Aldh (119653748), 119658905, 119658906, 119659499, 119659862, 119660003, 119660009; aldehyde dehydrogenase family 7 member A1: 119657503.

Modules complete in this genome:
beta-Oxidation, acyl-CoA synthesis (M00086)
beta-Oxidation (M00087)
